Organism: Arabidopsis lyrata
Source: AlyrataCyc enzyme list, placed on PMN pathways by enzyme name (computationally predicted pathway/genome database)

Steps:
1. UDP-α-D-glucose + a 1,4-β-D-glucan => a 1,4-β-D-glucan + UDP (EC 2.4.1.168)
   no enzyme is linked to this step in the database
2. a 1,4-β-D-glucan + UDP-α-D-xylose => a GXGG xylogulcan + UDP (EC 2.4.2.39)
   enzyme: xyloglucan 6-xylosyltransferase, encoded by AL7G13000, AL6G41330, AL7G20450, AL6G50540, AL4G15300, AL5G17670, AL2G34230, AL5G45470, AL4G12520, AL1G31140, AL6G18090
3. a GXGG xylogulcan + 2 UDP-α-D-xylose => an XXXG xylogulcan + 2 UDP + 2 H+ (EC 2.4.2.39)
   enzyme: xyloglucan 6-xylosyltransferase, encoded by AL7G13000, AL6G41330, AL7G20450, AL6G50540, AL4G15300, AL5G17670, AL2G34230, AL5G45470, AL4G12520, AL1G31140, AL6G18090
4. UDP-α-D-galactose + an XXXG xylogulcan => an XXLG xylogulcan + UDP
   enzyme: xyloglucan galactosyltransferase, encoded by AL7G31010, AL3G53340, AL4G27340, AL4G28190, AL2G27330, AL2G11770, AL4G23600, AL4G28180, AL146U10010, AL8G39040, AL7G48210, AL7G42470
5. UDP-α-D-galactose + an XXLG xylogulcan => an XLLG xylogulcan + UDP
   no enzyme is linked to this step in the database
6. GDP-β-L-fucose + an XLLG xylogulcan => an XLFG xylogulcan + GDP + H+ (EC 2.4.1)
   no enzyme is linked to this step in the database

Genes (23): AL7G13000, AL6G41330, AL7G20450, AL6G50540, AL4G15300, AL5G17670, AL2G34230, AL5G45470, AL4G12520, AL1G31140, AL6G18090, AL7G31010, AL3G53340, AL4G27340, AL4G28190, AL2G27330, AL2G11770, AL4G23600, AL4G28180, AL146U10010, AL8G39040, AL7G48210, AL7G42470

Pathway name: xyloglucan biosynthesis

Identifier: PWY-5936
Pathway class: Polysaccharide Biosynthesis
Evidence in the reference record: experimental
References: PMID 17011813, 12837954, 12032363

Summary (from the reference record of this pathway):
General Background Xyloglucan is the major component of the hemicellulose in cell walls of dicotyledon type I and non-graminaceous monocotyledons plants. It also exists in some seeds of trees growing in the tropical zone. Xyloglucan interacts with cellulose microfibrils via hydrogen bonds to form a structural network that is assumed to play a key role in cell wall integrity. Cross-linking between the xyloglucan chains is a major factor in the stability of the resulting three-dimensional matrix. Xyloglucan has a backbone of β-1,4-linked glucose residues, most of which are substituted in C-6 by α-D-xylosyl residues [PMID 8252539]. Some of the xylosyl residues are further substituted by (1,2)-β-D-galactosyl residues, and some of the galactosyl residues are capped by (1,2)-α-L-fucose [PMID 12837954, 17011813]. A common terminology uses G for basic non-substituted glucosyl units within a xylosylglycan, X for glucose residues substituted by α-D-xylose, L for glucose residues substituted by α-D-xylose and β-D-galactose, and F for glucose residues substituted by α-D-xylose, β-D-galactose and α-L-fucose. Fucosyl residues are typically absent from seed xyloglucans but present on the xyloglucans in the vegatative portions of the same plant. Most xylosylglucans consist of repeating heptasaccharide XXXG units. The average molecular weight of xyloglucan is more than 50 000. About This Pathway The biosynthesis of xyloglucan is still not well understood. It is well established that xyloglucan is assembled within Golgi stacks and transported in Golgi-derived vesicles to the cell wall. The glucan synthase that is involved in xyloglucan synthesis is likely encoded by AT3G28180 gene, characterized from Nasturtium and Arabidopsis [PMID 17488821]. Three xyloglucan 6-xylosyltransferase enzymes that catalyze the transfer of xylose from UDP-α-D-xylose onto β(1,4)-linked glucan chains have been reported from Arabidopsis thaliana [PMID 12032363, 16982611, 18557833]. Two of the enzymes (AT3G62720 and AT4G02500) were shown to preferentially add one xylose to unsubstituted glucans at the second position from the non-reducing end. When using cellohexaose (GGGGGG), the preferred substrate, the enzymes produced mostly GGXGGG, with GGXXGG also formed after long incubations with a high substrate ratio [PMID 16982611]. While the activity of the third enzyme, AT1G74380, has not been well characterized, it has been shown that a mutant lacking it shows a reduced xyloglucan content [PMID 18557833]. A xyloglucan galactosyltransferase (AT2G20370) that attaches an α-L-D-galactose residue specifically to the third xylose residue within the XXXG core structure has been reported from Arabidopsis [PMID 12837954]. Other galactosyltransferases may be necessary for galactosylation of other opsitions [PMID 15020758]. Finally, the Arabidopsis xyloglucan α-1,2-fucosyltransferase (AT2G03220) that attaches an α-L-fucose residue to the third xylose residue within the XXXG core structure has been identified and characterized [PMID 11854459].
